Protein translocation > nucleus > nucleocytoplasmic transport > cargo receptor activities > import karyopherin (SAD2/EMA1)
Carica papaya, MapMan bin assignment (PLAZA 5.0)

Identifier: 23.5.1.2.8
Parent bin: Protein translocation > nucleus > nucleocytoplasmic transport > cargo receptor activities

Genes assigned to this bin (1):
- Cpa.g.sc50.133
